Pyrimidine biosynthesis in Vibrio cholerae O1 biovar El Tor N16961

Genome GCF_000006745.1 (Gammaproteobacteria); 9 of 10 orthologous groups present.

- PyrB, Asparta (COG0540; Hte carbamoyltransferase, catalytic subunit): VC_RS12115 (WP_000013853.1, 309 aa)
- PyrC, Dihydroorotase (COG0418; EC 3.5.2.3): VC_RS17730 (WP_000210005.1, 342 aa)
  (S)-dihydroorotate + H2O = N-carbamoyl-L-aspartate + H(+)
- PyrD, Dihydroorotate dehydrogenase (COG0167; EC 1.3.5.2): VC_RS07210 (WP_000966885.1, 336 aa)
  (S)-dihydroorotate + a quinone = orotate + a quinol
- PyrE, Orotate phosphoribosyltransferase (COG0461; EC 2.4.2.10): VC_RS01030 (WP_001884129.1, 213 aa)
  orotidine 5'-phosphate + diphosphate = orotate + 5-phospho-alpha-D-ribose 1-diphosphate
- PyrF, Orotidine-5'-phosphate decarboxylase (COG0284; EC 4.1.1.23): VC_RS09215 (WP_000999562.1, 231 aa)
  orotidine 5'-phosphate + H(+) = UMP + CO2
- Adk, Adenylate kinase (COG0563; EC 2.7.4.3): VC_RS04875 (WP_001220222.1, 214 aa)
  AMP + ATP = 2 ADP
- PyrH, Uridylate kinase (COG0528; EC 2.7.4.22): VC_RS10910 (WP_000210548.1, 243 aa)
  UMP + ATP = UDP + ADP
- Ndk, Nucleoside diphosphate kinase (COG0105; EC 2.7.4.6): VC_RS03790 (WP_001162850.1, 142 aa)
  (1) a ribonucleoside 5'-diphosphate + ATP = a ribonucleoside 5'-triphosphate + ADP. (2) a 2'-deoxyribonucleoside 5'-diphosphate + ATP = a 2'-deoxyribonucleoside 5'-triphosphate + ADP
- PyrG, CTP synthase (UTP-ammonia lyase) (COG0504; EC 6.3.4.2): VC_RS11795 (WP_000210846.1, 545 aa)
  UTP + L-glutamine + ATP + H2O = CTP + L-glutamate + ADP + phosphate + 2 H(+)
Not found in this genome: AllB (COG0044)
